Organism: Salvia bowleyana
Source: MapMan bin assignment (PLAZA 5.0)

Genes assigned to this bin (3):
- SalBow3G1107
- SalBow3G1558
- SalBow8G2450

MapMan bin: Protein modification > phosphorylation > CAMK protein kinase superfamily > SNF1-related SnRK1 kinase complex > regulatory subunit beta
Identifier: 18.4.5.1.2
Parent bin: Protein modification > phosphorylation > CAMK protein kinase superfamily > SNF1-related SnRK1 kinase complex
